Ubiquinone biosynthesis in Paremcibacter congregatus

Class: Cofactor biosynthesis. Proteins placed by automatic annotation (unreviewed entries).

Member: 4-hydroxybenzoate polyprenyltransferase (EC 2.5.1.39). Genes: ubiA (CRD36_09685, A0A2G4YRM7)
  all-trans-octaprenyl diphosphate + 4-hydroxybenzoate = 4-hydroxy-3-(all-trans-octaprenyl)benzoate + diphosphate [RHEA:27782]
Member: 2-methoxy-6-polyprenyl-1,4-benzoquinol methylase (EC 2.1.1.201); demethylmenaquinone methyltransferase (EC 2.1.1.163). Genes: ubiE (CRD36_13335, A0A2G4YS63)
  a 2-methoxy-6-(all-trans-polyprenyl)benzene-1,4-diol + S-adenosyl-L-methionine = a 5-methoxy-2-methyl-3-(all-trans-polyprenyl)benzene-1,4-diol + S-adenosyl-L-homocysteine + H(+) [RHEA:28286]
  a 2-demethylmenaquinol + S-adenosyl-L-methionine = a menaquinol + S-adenosyl-L-homocysteine + H(+) [RHEA:42640]
Member: 3-demethylubiquinol 3-O-methyltransferase (EC 2.1.1.64); 2-polyprenyl-6-hydroxyphenol methylase (EC 2.1.1.222). Genes: ubiG (CRD36_13895, A0A2G4YPL9)
  a 3-demethylubiquinol + S-adenosyl-L-methionine = a ubiquinol + S-adenosyl-L-homocysteine + H(+) [RHEA:44380]
  a 3-(all-trans-polyprenyl)benzene-1,2-diol + S-adenosyl-L-methionine = a 2-methoxy-6-(all-trans-polyprenyl)phenol + S-adenosyl-L-homocysteine + H(+) [RHEA:31411]
Member: 3-demethoxyubiquinol 3-hydroxylase (EC 1.14.99.60). Genes: coq7 (CRD36_10880, A0A2G4YPU2)
  a 5-methoxy-2-methyl-3-(all-trans-polyprenyl)benzene-1,4-diol + AH2 + O2 = a 3-demethylubiquinol + A + H2O [RHEA:50908]
Other members. Genes: CRD36_12965 (A0A2G4YP84), ubiB (CRD36_13340, A0A2G4YPD9), ubiU (CRD36_11685, A0A2G4YQ62), ubiV (CRD36_11690, A0A2G4YQ79)
